# Thiamine metabolism - Yinghuangia sp. ASG 101
KEGG pathway yia00730
Organism: Yinghuangia sp. ASG 101 (Prokaryotes > Bacteria > Actinomycetota > Yinghuangia)
Derived from the reference map by orthology, which does not show that the pathway is active here.
Class: Metabolism > Metabolism of cofactors and vitamins

Thiamine biosynthesis, prokaryotes, AIR (+ DXP/glycine) => TMP/TPP (module M00895, partly present):
1. Sulfur-carrier protein => Adenylyl-[sulfur-carrier protein]. Reaction R07459. No gene is listed for this step.
2. Adenylyl-[sulfur-carrier protein] => Thiocarboxy-[sulfur-carrier protein]. Reaction R07461. No gene is listed for this step.
3. New starting compound: Glycine => Iminoglycine. Glycine + Oxygen <=> Iminoglycine + Hydrogen peroxide (R07463, EC 1.4.3.19). Catalysed by glycine oxidase: thiO (LO772_24410).
4. 1-Deoxy-D-xylulose 5-phosphate + Iminoglycine + Thiocarboxy-[sulfur-carrier protein] => 2-[(2R,5Z)-2-Carboxy-4-methylthiazol-5(2H)-ylidene]ethyl phosphate. 1-Deoxy-D-xylulose 5-phosphate + Iminoglycine + Thiocarboxy-[sulfur-carrier protein] <=> 2-[(2R,5Z)-2-Carboxy-4-methylthiazol-5(2H)-ylidene]ethyl phosphate + Sulfur-carrier protein + 2 H2O (R10247, EC 2.8.1.10). Catalysed by thiazole synthase: LO772_24400.
5. 2-[(2R,5Z)-2-Carboxy-4-methylthiazol-5(2H)-ylidene]ethyl phosphate => 2-(2-Carboxy-4-methylthiazol-5-yl)ethyl phosphate. Reaction R09977. No gene is listed for this step.
6. New starting compound: Aminoimidazole ribotide => 4-Amino-2-methyl-5-(phosphooxymethyl)pyrimidine. Aminoimidazole ribotide + S-Adenosyl-L-methionine <=> 4-Amino-2-methyl-5-(phosphooxymethyl)pyrimidine + 5'-Deoxyadenosine + L-Methionine + Formate + CO (R03472, EC 4.1.99.17). Catalysed by phosphomethylpyrimidine synthase: thiC (LO772_17390).
7. 4-Amino-2-methyl-5-(phosphooxymethyl)pyrimidine => 4-Amino-5-hydroxymethyl-2-methylpyrimidine diphosphate. ATP + 4-Amino-2-methyl-5-(phosphooxymethyl)pyrimidine <=> ADP + 4-Amino-5-hydroxymethyl-2-methylpyrimidine diphosphate (R04509, EC 2.7.4.7). Catalysed by hydroxymethylpyrimidine/phosphomethylpyrimidine kinase: thiD (LO772_11405).
8. 4-Amino-5-hydroxymethyl-2-methylpyrimidine diphosphate + 2-(2-Carboxy-4-methylthiazol-5-yl)ethyl phosphate => Thiamin monophosphate. 4-Amino-5-hydroxymethyl-2-methylpyrimidine diphosphate + 2-(2-Carboxy-4-methylthiazol-5-yl)ethyl phosphate <=> Thiamin monophosphate + Diphosphate + CO2 (R10712, EC 2.5.1.3). Catalysed by thiamine-phosphate pyrophosphorylase: thiE (LO772_24425).
9. Thiamin monophosphate => Thiamin diphosphate. ATP + Thiamin monophosphate <=> ADP + Thiamin diphosphate (R00617, EC 2.7.4.16). Catalysed by thiamine-monophosphate kinase: LO772_11410.

Thiamine salvage pathway, HMP/HET => TMP (module M00899, partly present):
1. 5-(2-Hydroxyethyl)-4-methylthiazole => 4-Methyl-5-(2-phosphooxyethyl)thiazole. Reaction R04448. No gene is listed for this step.
2. New starting compound: 4-Amino-5-hydroxymethyl-2-methylpyrimidine => 4-Amino-2-methyl-5-(phosphooxymethyl)pyrimidine. ATP + 4-Amino-5-hydroxymethyl-2-methylpyrimidine <=> ADP + 4-Amino-2-methyl-5-(phosphooxymethyl)pyrimidine (R03471, EC 2.7.1.49). Catalysed by hydroxymethylpyrimidine/phosphomethylpyrimidine kinase: thiD.
3. 4-Amino-2-methyl-5-(phosphooxymethyl)pyrimidine => 4-Amino-5-hydroxymethyl-2-methylpyrimidine diphosphate. Reaction R04509 (thiD), as in step 7 of module M00895.
4. 4-Amino-5-hydroxymethyl-2-methylpyrimidine diphosphate + 4-Methyl-5-(2-phosphooxyethyl)thiazole => Thiamin monophosphate. 4-Amino-5-hydroxymethyl-2-methylpyrimidine diphosphate + 4-Methyl-5-(2-phosphooxyethyl)thiazole <=> Diphosphate + Thiamin monophosphate (R03223, EC 2.5.1.3). Catalysed by thiamine-phosphate pyrophosphorylase: thiE.

Further reactions:
- Thiamin monophosphate => Thiamine. Thiamin monophosphate + H2O <=> Thiamine + Orthophosphate (R02135, EC 3.1.3.1, 3.1.3.100). Catalysed by alkaline phosphatase: LO772_32900; ribosome biogenesis GTPase / thiamine phosphate phosphatase: rsgA (LO772_09265), rsgA (LO772_12700).
- Thiamin diphosphate => Thiamin monophosphate. Thiamin diphosphate + H2O <=> Thiamin monophosphate + Orthophosphate (R00615, EC 3.6.1.-). Catalysed by ribosome biogenesis GTPase / thiamine phosphate phosphatase: rsgA.
- Thiamin diphosphate => Thiamin triphosphate. Thiamin diphosphate + ADP <=> Thiamin triphosphate + AMP (R11319, EC 2.7.4.3). Catalysed by adenylate kinase: LO772_14040.
- D-Glyceraldehyde 3-phosphate + Pyruvate => 1-Deoxy-D-xylulose 5-phosphate. Pyruvate + D-Glyceraldehyde 3-phosphate <=> 1-Deoxy-D-xylulose 5-phosphate + CO2 (R05636, EC 2.2.1.7). Catalysed by 1-deoxy-D-xylulose-5-phosphate synthase: dxs (LO772_09495).
- [Enzyme]-cysteine + L-Cysteine => [Enzyme]-S-sulfanylcysteine. [Enzyme]-cysteine + L-Cysteine <=> [Enzyme]-S-sulfanylcysteine + L-Alanine (R07460, EC 2.8.1.7). Catalysed by cysteine desulfurase: LO772_11710, LO772_24180.
